Organism: Lonicera japonica
Source: MapMan bin assignment (PLAZA 5.0)

Genes assigned to this bin (1):
- Lj4A36G46

MapMan bin: Phytohormone action > jasmonic acid > conjugation and degradation > SAM-dependent carboxyl methyltransferase
Identifier: 11.7.3.1
Parent bin: Phytohormone action > jasmonic acid > conjugation and degradation
